Methionine biosynthesis in Caldicellulosiruptor saccharolyticus DSM 8903

Genome GCF_000016545.1 (Clostridia); 7 of 10 orthologous groups present.

- ThrA, Homoserine dehydrogenase (COG0460; EC 1.1.1.3): CSAC_RS05035 (WP_011916553.1, 418 aa)
  (1) L-homoserine + NAD(+) = L-aspartate 4-semialdehyde + NADH + H(+). (2) L-homoserine + NADP(+) = L-aspartate 4-semialdehyde + NADPH + H(+)
- MET2, Homoserine O-acetyltransferase (COG2021; EC 2.3.1.31): CSAC_RS07975 (WP_011917103.1, 381 aa)
  L-homoserine + acetyl-CoA = O-acetyl-L-homoserine + CoA
- MET17, O-acetylhomoserine sulfhydrylase (COG2873; EC 2.5.1.49): CSAC_RS07970 (WP_011917102.1, 424 aa), CSAC_RS08295 (WP_011917164.1, 409 aa)
  O-acetyl-L-homoserine + methanethiol = L-methionine + acetate + H(+)
- MetE, Methionine synthase II (cobalamin-independent) (COG0620; EC 2.1.1.14): CSAC_RS01540 (WP_011915911.1, 757 aa)
  5-methyltetrahydropteroyltri-L-glutamate + L-homocysteine = tetrahydropteroyltri-L-glutamate + L-methionine
- MetH1, Methionine synthase I (cobalamin-dependent), methyltransferase domain (COG0646; EC 2.1.1.13): CSAC_RS05880 (WP_011916708.1, 411 aa), CSAC_RS05885 (WP_049754868.1, 585 aa)
  (6S)-5-methyl-5,6,7,8-tetrahydrofolate + L-homocysteine = (6S)-5,6,7,8-tetrahydrofolate + L-methionine
- MetH2, Methionine synthase I, cobalamin-binding domain (COG1410; EC 2.1.1.13): CSAC_RS04535 (WP_011916458.1, 265 aa)
  (6S)-5-methyl-5,6,7,8-tetrahydrofolate + L-homocysteine = (6S)-5,6,7,8-tetrahydrofolate + L-methionine
- MetK, S-adenosylmethionine synthetase (COG0192; EC 2.5.1.6): CSAC_RS04330 (WP_011916419.1, 396 aa)
  L-methionine + ATP + H2O = S-adenosyl-L-methionine + phosphate + diphosphate
Not found in this genome: MetA (COG1897), MetC (COG0626), MetK2 (COG1812)
